Organism: Cucumis sativus
Source: CucumberCyc enzyme list, placed on PMN pathways by enzyme name (computationally predicted pathway/genome database)

Reaction steps:
1. a jasmonate + L-leucine + ATP => a jasmonoyl-L-leucine + AMP + diphosphate (EC 6.3)
   enzyme: jasmonoyl-leucine synthetase, encoded by Cucsa.119510, Cucsa.259010
2. a jasmonate + L-valine + ATP => a jasmonoyl-L-valine + AMP + diphosphate (EC 6.3)
   enzyme: jasmonoyl-valine synthetase, encoded by Cucsa.119510, Cucsa.259010
3. a jasmonate + L-isoleucine + ATP => a jasmonoyl-L-isoleucine + AMP + diphosphate (EC 6.3)
   enzyme: jasmonyl-isoleucine synthetase, encoded by Cucsa.119510, Cucsa.259010
   follows step 1
4. a jasmonate + L-glutamine + ATP => a jasmonoyl-glutamine + AMP + diphosphate (EC 6.3)
   no enzyme is linked to this step in the database
   follows step 1, 2

Genes (2): Cucsa.119510, Cucsa.259010

This is the pathway jasmonoyl-amino acid conjugates biosynthesis II

Identifier: PWY-6233
Synonyms: jasmonate-amino acid conjugates biosynthesis; JA-amino acid conjugates biosynthesis; jasmonic acid-amino acid conjugates biosynthesis; jasmonoyl-amino acid biosynthesis; jasmonyl-amino acid conjugates biosynthesis
Pathway class: Jasmonate Biosynthesis
Linked pathways: a jasmonate -> jasmonic acid biosynthesis; (-)-jasmonate -> jasmonic acid biosynthesis
Evidence in the reference record: computational

Summary (from the reference record of this pathway):
Jasmonates an important class of compounds related to jasmonic acid, are found throughout the plant kingdom as well as in fungi [PMID 17513307]. These compounds may participate in a number of biological processes including resistance to herbivores and some pathogens, protection against ozone, senescence, and reproductive development (reviewed in [PMID 19025383, 17513307]). Many different jasmonate precursors and jasmonate derivatives have biological activity, including jasmonyl (JA)-amino acid conjugates. Different species may have a different array of JA-amino acid conjugates, and the biological activity of each compound may differ between species. For example, jasmonyl-isoleucine (JA-Ile) has been shown to have biological activity in a number of different plants, including Arabidopsis thaliana [PMID 15258265, 18247047], Nicotiana attenuata[PMID 17273867, 17085687], Achyranthes bidentata [PMID 18812165], barley [PMID 9315685], tomato [PMID 18458331], rice [PMID 9013895] and others. In Arabidopsis thaliana, JA-Ile promotes the interaction between COI1 (an F-box) protein and the JAZ1 repressor protein. In this manner, JA-Ile is believed to help destabilize the JAZ1 repressor and thereby promote JA-responsive transcription [PMID 17637677]. COI1 and JAZ homologs have been found in other plants, such as tomato, where they also bind in a JA-Ile-dependent manner, [PMID 18458331], indicating that JA-Ile might have a similar function in other plant species. Additional studies in Arabidopsis thaliana suggest that the specific isomeric forms of the same jasmonate can have very different biological effects [PMID 19349968]. Interestingly, in Polygonum longisetum, a weed commonly found in Japan, a treatment of 100 uM JA-Ile fails to stimulate the normal JA-responsive emissions of volatile sesquiterpenes indicating that even JA-Ile may not be similarly effective in all plants. Other differences in biological activity have been observed across species for many other conjugates including JA-ACC, JA-leucine, and JA-valine. In N.attenuata, jasmonate signaling is an important part of the response to herbivory [PMID 17513307]. The level of JA as well as JA-Ile, JA-Leu, JA-Val, and JA-Gln all rise in response to wounding and treatment with oral secretions from the herbivorous tobacco hornworm. On the other hand, JA-Trp, JA-Met, and JA-ACC have not been detected in this species [PMID 17513307]. JA-Ile is involved in herbivore resistance [PMID 17085687], but JA-Val and JA-Leu do not appear to stimulate herbivore defense responses [PMID 18065562]. It is unclear whether these are storage forms of JA or catabolic intermediates. Another important phytohormone, indole-3-acetic acid (IAA), can be conjugated with several amino acids, as shown in the indole-3-acetate inactivation VIII pathway for Arabidopsis thaliana. Some of these compounds, such as IAA-aspartate are targeted for further breakdown ([PMID 9733548], (see indole-3-acetate inactivation IV), while others, such as, IAA-alanine may serve as storage forms. A family of amido hydrolases can release free, active IAA from some of these "storage" IAA conjugates [PMID 7792259, 10072397]. But, to date, no JA-amido hydrolases (that can release free JA from the amino acid conjugates) have been identified in plants. However, this enzymatic activity has been detected in the fungus, Botryodiplodia theobromae [PMID 9141491]. Further work will be required to determine the metabolic and functional fate of the "inactive" JA-amino acid conjugates identified in N. attenuata. Reduced levels of JAR4 and JAR6 transcripts lead to lower levels of JA-Ile, JA-Leu, and JA-Val, suggesting that the in vivo synthesis of these compounds requires these enzymes. JA-Gln levels are not affected in these mutants, indicating that at least one other enzyme capable of generating jasmonyl-amino acid conjugates exists in this species [PMID 17273867, 17085687].
